L-serine biosynthesis in Stylonychia lemnae

Class: Amino-acid biosynthesis. Proteins placed by automatic annotation (unreviewed entries).

Sub-pathway: L-serine from 3-phospho-D-glycerate
Step 1 of 3: phosphoglycerate dehydrogenase (EC 1.1.1.95). Genes: Contig13079.g13946 (STYLEM_20961, A0A078BB63)
  (2R)-3-phosphoglycerate + NAD(+) = 3-phosphooxypyruvate + NADH + H(+) [RHEA:12641]
Step 2 of 3: phosphoserine transaminase (EC 2.6.1.52). Genes: Contig9073.g9705 (STYLEM_5036, A0A078A1Q4), Contig9011.g9636 (STYLEM_5816, A0A078A7T7), Contig7043.g7537 (STYLEM_10481, A0A078AGW6)
  O-phospho-L-serine + 2-oxoglutarate = 3-phosphooxypyruvate + L-glutamate [RHEA:14329]
  4-(phosphooxy)-L-threonine + 2-oxoglutarate = (R)-3-hydroxy-2-oxo-4-phosphooxybutanoate + L-glutamate [RHEA:16573]
